# Secondary metabolism > terpenoids > cycloartenol biosynthesis > cycloartenol synthase

Organism: Fragaria vesca
Source: MapMan bin assignment (PLAZA 5.0)

Genes assigned to this bin (3):
- FvH4_4g05990
- FvH4_4g06000
- FvH4_6g36510

Identifier: 9.1.5.3
Parent bin: Secondary metabolism > terpenoids > cycloartenol biosynthesis
